L-histidine degradation into L-glutamate in Pandoraea communis

Class: Amino-acid degradation. Proteins placed by automatic annotation (unreviewed entries).

Sub-pathway: L-glutamate from N-formimidoyl-L-glutamate (hydrolase route)
Step 1 of 1: formimidoylglutamase (EC 3.5.3.8). Genes: hutG (PCO31111_03279, A0A5E4WFL3)
  N-formimidoyl-L-glutamate + H2O = formamide + L-glutamate [RHEA:22492]
